Organism: Arabidopsis thaliana
Source: MapMan bin assignment (PLAZA 5.0)

Genes assigned to this bin (1):
- AT3G11830 (TCP-1/cpn60 chaperonin family protein)

MapMan bin: Cytoskeleton organisation > actin and tubulin folding > CCT chaperonin folding complex > subunit eta (CCT7)
Identifier: 20.3.1.7
Parent bin: Cytoskeleton organisation > actin and tubulin folding > CCT chaperonin folding complex
